# Carbon fixation in photosynthetic organisms - Campylobacter peloridis
KEGG pathway cpel00710
Organism: Campylobacter peloridis (Prokaryotes > Bacteria > Campylobacterota > Campylobacter)
Projected from a reference pathway through KEGG orthologs, so not all of it need apply to this organism.
Class: Metabolism > Energy metabolism

Reductive pentose phosphate cycle (Calvin cycle) (module M00165, partly present):
(1) CO2 + D-Ribulose 1,5-bisphosphate => 3-Phospho-D-glycerate. Reaction R00024. No gene is listed for this step.
(2) 3-Phospho-D-glycerate => 3-Phospho-D-glyceroyl phosphate. ATP + 3-Phospho-D-glycerate <=> ADP + 3-Phospho-D-glyceroyl phosphate (R01512, EC 2.7.2.3). Catalysed by phosphoglycerate kinase: pgk (CPEL_0426).
(3) 3-Phospho-D-glyceroyl phosphate => D-Glyceraldehyde 3-phosphate. D-Glyceraldehyde 3-phosphate + Orthophosphate + NAD+ <=> 3-Phospho-D-glyceroyl phosphate + NADH + H+ (R01061, EC 1.2.1.12). Catalysed by glyceraldehyde 3-phosphate dehydrogenase (phosphorylating): gapA (CPEL_0427).
(4) D-Glyceraldehyde 3-phosphate <=> Glycerone phosphate (R01015, EC 5.3.1.1). Catalysed by triosephosphate isomerase (TIM): tpiA (CPEL_0425).
(5) D-Glyceraldehyde 3-phosphate + Glycerone phosphate => D-Fructose 1,6-bisphosphate. D-Fructose 1,6-bisphosphate <=> Glycerone phosphate + D-Glyceraldehyde 3-phosphate (R01068, EC 4.1.2.13). Catalysed by fructose-bisphosphate aldolase, class II: fbaA (CPEL_1013).
(6) D-Fructose 1,6-bisphosphate => D-Fructose 6-phosphate. D-Fructose 1,6-bisphosphate + H2O <=> D-Fructose 6-phosphate + Orthophosphate (R00762, EC 3.1.3.11). Catalysed by fructose-1,6-bisphosphatase I: fbp (CPEL_0791).
(7) D-Fructose 6-phosphate + D-Glyceraldehyde 3-phosphate <=> D-Erythrose 4-phosphate + D-Xylulose 5-phosphate (R01067, EC 2.2.1.1). Catalysed by transketolase: tkt (CPEL_0117).
(8) D-Erythrose 4-phosphate + Glycerone phosphate => Sedoheptulose 1,7-bisphosphate. Sedoheptulose 1,7-bisphosphate <=> Glycerone phosphate + D-Erythrose 4-phosphate (R01829, EC 4.1.2.13). Catalysed by fructose-bisphosphate aldolase, class II: fbaA.
(9) From the product of step 7: D-Erythrose 4-phosphate + D-Fructose 6-phosphate => Sedoheptulose 7-phosphate + D-Glyceraldehyde 3-phosphate. Sedoheptulose 7-phosphate + D-Glyceraldehyde 3-phosphate <=> D-Erythrose 4-phosphate + D-Fructose 6-phosphate (R08575, EC 2.2.1.2). Catalysed by transaldolase: tal (CPEL_1469).
(10) From the product of step 8: Sedoheptulose 1,7-bisphosphate => Sedoheptulose 7-phosphate. Reaction R01845. No gene is listed for this step.
(11) Sedoheptulose 7-phosphate + D-Glyceraldehyde 3-phosphate <=> D-Ribose 5-phosphate + D-Xylulose 5-phosphate (R01641, EC 2.2.1.1). Catalysed by transketolase: tkt.
(12) D-Ribose 5-phosphate <=> D-Ribulose 5-phosphate (R01056, EC 5.3.1.6). Catalysed by ribose 5-phosphate isomerase B: rpiB (CPEL_0750).
(13) From the product of step 11: D-Xylulose 5-phosphate => D-Ribulose 5-phosphate. D-Ribulose 5-phosphate <=> D-Xylulose 5-phosphate (R01529, EC 5.1.3.1). Catalysed by ribulose-phosphate 3-epimerase: rpe (CPEL_1132).
(14) D-Ribulose 5-phosphate => D-Ribulose 1,5-bisphosphate. Reaction R01523. No gene is listed for this step.

Further reactions:
Oxaloacetate => (S)-Malate. (S)-Malate + NAD+ <=> Oxaloacetate + NADH + H+ (R00342, EC 1.1.1.37). Catalysed by malate dehydrogenase: mdh (CPEL_0885).
Oxaloacetate => Phosphoenolpyruvate. ATP + Oxaloacetate <=> ADP + Phosphoenolpyruvate + CO2 (R00341, EC 4.1.1.49). Catalysed by phosphoenolpyruvate carboxykinase (ATP): pckA (CPEL_1311).
(S)-Malate <=> Pyruvate + CO2. (S)-Malate + NADP+ <=> Pyruvate + CO2 + NADPH + H+ (R00216, EC 1.1.1.40). Catalysed by malate dehydrogenase (oxaloacetate-decarboxylating)(NADP+): mez (CPEL_1401).
